L-valine biosynthesis in Eilatimonas milleporae

Class: Amino-acid biosynthesis. Proteins placed by automatic annotation (unreviewed entries).

Sub-pathway: L-valine from pyruvate
Step 1 of 4: acetolactate synthase (EC 2.2.1.6). Genes: BXY39_0222 (A0A3M0CTJ9), BXY39_0221 (A0A3M0CWL4)
  2 pyruvate + H(+) = (2S)-2-acetolactate + CO2 [RHEA:25249]
Step 2 of 4: ketol-acid reductoisomerase (NADP(+)) (EC 1.1.1.86); ketol-acid reductoisomerase [NAD(P)(+)] (EC 1.1.1.383). Genes: ilvC (BXY39_0220, A0A3M0CQA3)
  (2R)-2,3-dihydroxy-3-methylbutanoate + NADP(+) = (2S)-2-acetolactate + NADPH + H(+) [RHEA:22068]
  (2R,3R)-2,3-dihydroxy-3-methylpentanoate + NADP(+) = (S)-2-ethyl-2-hydroxy-3-oxobutanoate + NADPH + H(+) [RHEA:13493]
Step 3 of 4: dihydroxy-acid dehydratase (EC 4.2.1.9). Genes: ilvD (BXY39_2582, A0A3M0C5B0)
  (2R)-2,3-dihydroxy-3-methylbutanoate = 3-methyl-2-oxobutanoate + H2O [RHEA:24809]
  (2R,3R)-2,3-dihydroxy-3-methylpentanoate = (S)-3-methyl-2-oxopentanoate + H2O [RHEA:27694]
Step 4 of 4: branched-chain-amino-acid transaminase (EC 2.6.1.42). Genes: ilvE (BXY39_0248, A0A3M0CSC8)
  L-leucine + 2-oxoglutarate = 4-methyl-2-oxopentanoate + L-glutamate [RHEA:18321]
  L-valine + 2-oxoglutarate = 3-methyl-2-oxobutanoate + L-glutamate [RHEA:24813]
  L-isoleucine + 2-oxoglutarate = (S)-3-methyl-2-oxopentanoate + L-glutamate [RHEA:24801]
